Organism: Candidatus Rhodobacter oscarellae. Proteins placed by automatic annotation (unreviewed entries).

Other members. Genes: AIOL_003071 (A0A0J9E5R8)

Pathway: Calvin cycle (carbohydrate biosynthesis) in Candidatus Rhodobacter oscarellae.
